Nitrate reduction (assimilation) in Actinoallomurus bryophytorum

Class: Nitrogen metabolism. Proteins placed by automatic annotation (unreviewed entries).

Member: assimilatory sulfite reductase (ferredoxin) (EC 1.8.7.1). Genes: FB559_7892 (A0A543C0H5)
  hydrogen sulfide + 6 oxidized [2Fe-2S]-[ferredoxin] + 3 H2O = sulfite + 6 reduced [2Fe-2S]-[ferredoxin] + 7 H(+) [RHEA:23132]
